# Biotin metabolism - Lactococcus taiwanensis
KEGG pathway lti00780
Organism: Lactococcus taiwanensis (Prokaryotes > Bacteria > Bacilli > Lactococcus)
Genes are placed on KEGG's reference pathway by orthology. The organism may not use every step.
Class: Metabolism > Metabolism of cofactors and vitamins

Pimeloyl-ACP biosynthesis, BioC-BioH pathway, malonyl-ACP => pimeloyl-ACP (module M00572, partly present)
(1) Malonyl-[acyl-carrier protein] => Malonyl-[acp] methyl ester. Reaction R09543. No gene is listed for this step.
(2) Malonyl-[acp] methyl ester => 3-Ketoglutaryl-[acp] methyl ester. Malonyl-[acp] methyl ester + Malonyl-[acyl-carrier protein] <=> 3-Ketoglutaryl-[acp] methyl ester + CO2 + Acyl-carrier protein (R10115, EC 2.3.1.179). Catalysed by 3-oxoacyl-[acyl-carrier-protein] synthase II: fabF (JW886_04310).
(3) 3-Ketoglutaryl-[acp] methyl ester => 3-Hydroxyglutaryl-[acp] methyl ester. 3-Ketoglutaryl-[acp] methyl ester + NADPH + H+ <=> 3-Hydroxyglutaryl-[acp] methyl ester + NADP+ (R10116, EC 1.1.1.100). Catalysed by 3-oxoacyl-[acyl-carrier protein] reductase: fabG (JW886_04305), JW886_04380.
(4) 3-Hydroxyglutaryl-[acp] methyl ester => Enoylglutaryl-[acp] methyl ester. 3-Hydroxyglutaryl-[acp] methyl ester <=> Enoylglutaryl-[acp] methyl ester + H2O (R10117, EC 4.2.1.59). Catalysed by 3-hydroxyacyl-[acyl-carrier-protein] dehydratase: fabZ (JW886_03380), fabZ (JW886_04320).
(5) Enoylglutaryl-[acp] methyl ester => Glutaryl-[acp] methyl ester. Enoylglutaryl-[acp] methyl ester + NADPH + H+ <=> Glutaryl-[acp] methyl ester + NADP+ (R10118, EC 1.3.1.10). Catalysed by enoyl-[acyl-carrier protein] reductase I: fabI (JW886_03385).
(6) Glutaryl-[acp] methyl ester => 3-Ketopimeloyl-[acp] methyl ester. Glutaryl-[acp] methyl ester + Malonyl-[acyl-carrier protein] <=> 3-Ketopimeloyl-[acp] methyl ester + CO2 + Acyl-carrier protein (R10119, EC 2.3.1.179). Catalysed by 3-oxoacyl-[acyl-carrier-protein] synthase II: fabF.
(7) 3-Ketopimeloyl-[acp] methyl ester => 3-Hydroxypimeloyl-[acp] methyl ester. 3-Ketopimeloyl-[acp] methyl ester + NADPH + H+ <=> 3-Hydroxypimeloyl-[acp] methyl ester + NADP+ (R10120, EC 1.1.1.100). Catalysed by 3-oxoacyl-[acyl-carrier protein] reductase: fabG, JW886_04380.
(8) 3-Hydroxypimeloyl-[acp] methyl ester => Enoylpimeloyl-[acp] methyl ester. 3-Hydroxypimeloyl-[acp] methyl ester <=> Enoylpimeloyl-[acp] methyl ester + H2O (R10121, EC 4.2.1.59). Catalysed by 3-hydroxyacyl-[acyl-carrier-protein] dehydratase: fabZ.
(9) Enoylpimeloyl-[acp] methyl ester => Pimeloyl-[acyl-carrier protein] methyl ester. Enoylpimeloyl-[acp] methyl ester + NADPH + H+ <=> Pimeloyl-[acyl-carrier protein] methyl ester + NADP+ (R10122, EC 1.3.1.10). Catalysed by enoyl-[acyl-carrier protein] reductase I: fabI.
(10) Pimeloyl-[acyl-carrier protein] methyl ester => Pimeloyl-[acyl-carrier protein]. Reaction R09725. No gene is listed for this step.

Further reactions
  Biotin => Biotinyl-5'-AMP. ATP + Biotin <=> Diphosphate + Biotinyl-5'-AMP (R01074, EC 6.3.4.15). Catalysed by BirA family transcriptional regulator, biotin operon repressor / biotin---[acetyl-CoA-carboxylase] ligase: JW886_08960.
  Biotinyl-5'-AMP => Holo-[carboxylase]. Biotinyl-5'-AMP + Apo-[carboxylase] <=> AMP + Holo-[carboxylase] (R05145, EC 6.3.4.15). Catalysed by BirA family transcriptional regulator, biotin operon repressor / biotin---[acetyl-CoA-carboxylase] ligase: JW886_08960.
